# LYPLA1
Organism: Homo sapiens
Evidence: text mining, prediction, high-throughput screens or automatic expansion of pathway diagrams; not curated as such by hand
Identifier: O75608
Protein name: Acyl-protein thioesterase 1

Text-mined or predicted regulation:
WNT5A (Protein Wnt-5a) acts on LYPLA1 [REACH; PMID 29648538]
Transcription factors without a cited paper, each regulates transcription of LYPLA1: CEBPA, FOXA1, GATA3, HNF4A, STAT1 [PAZAR, DoRothEA confidence D]; NFYB [HOCOMOCO, JASPAR, ReMap, DoRothEA confidence C]; NRF1 [ENCODE-proximal]
Phosphorylation at Ser209 by WNT5A [REACH; PMID 29648538]